# Arachidonic acid metabolism - Calliphora vicina (urban bluebottle blowfly)
KEGG pathway cvj00590
Organism: Calliphora vicina (urban bluebottle blowfly) (Eukaryotes > Animals > Insects > Diptera)
Genes are placed on KEGG's reference pathway by orthology. The organism may not use every step.
Only part of this genome's gene assignments is listed here.
Class: Metabolism > Lipid metabolism

[Reactions]
  Phosphatidylcholine <=> Arachidonate. Phosphatidylcholine + H2O <=> 1-Acyl-sn-glycero-3-phosphocholine + Arachidonate (R01317, EC 3.1.1.4). Catalysed by secretory phospholipase A2: GXIVsPLA2 (135953946), 135957841, GIIIspla2 (135958273), sPLA2 (135960880), 135963781; calcium-independent phospholipase A2: iPLA2-VIA (135953485).
  Prostaglandin H2 <=> Prostaglandin E2 (R02265, EC 5.3.99.3). Catalysed by microsomal prostaglandin-E synthase 2: Su(P) (135954586); cytosolic prostaglandin-E synthase: p23 (135949431).
  Prostaglandin H2 <=> Prostaglandin D2 (R02266, EC 5.3.99.2). Catalysed by prostaglandin-H2 D-isomerase / glutathione transferase: GstS1 (135962244).
  Leukotriene A4 => Leukotriene B4. Leukotriene A4 + H2O <=> Leukotriene B4 (R03057, EC 3.3.2.6). Catalysed by leukotriene-A4 hydrolase: 135949879.
  Leukotriene C4 => Leukotriene D4. Leukotriene C4 + H2O <=> Leukotriene D4 + L-Glutamate (R09875, EC 3.4.19.14). Catalysed by gamma-glutamyltranspeptidase / glutathione hydrolase / leukotriene-C4 hydrolase: 135957916, 135958764.
